A KEGG organism pathway
Organism: Natronorubrum aibiense (Prokaryotes > Archaea > Methanobacteriota > Natronorubrum)
The steps and any description are KEGG's general ones. This genome's genes are matched to them by orthology.

Reaction sequence 1:
1) Lycopene => Dihydroisopentenyldehydrorhodopin. Dimethylallyl diphosphate + Lycopene + H2O <=> Dihydroisopentenyldehydrorhodopin + Diphosphate (R12285, EC 2.5.1.150). Catalysed by lycopene elongase/hydratase (dihydrobisanhydrobacterioruberin-forming): GCU68_01895.
2) Dihydroisopentenyldehydrorhodopin => Isopentenyldehydrorhodopin. Dihydroisopentenyldehydrorhodopin + Acceptor <=> Isopentenyldehydrorhodopin + Reduced acceptor (R12708, EC 1.3.99.37). Catalysed by 1-hydroxy-2-isopentenylcarotenoid 3,4-desaturase: crtI (GCU68_01890).
3) Isopentenyldehydrorhodopin => Dihydrobisanhydrobacterioruberin. Dimethylallyl diphosphate + Isopentenyldehydrorhodopin + H2O <=> Dihydrobisanhydrobacterioruberin + Diphosphate (R12286, EC 2.5.1.150). Catalysed by lycopene elongase/hydratase (dihydrobisanhydrobacterioruberin-forming): GCU68_01895.
4) Dihydrobisanhydrobacterioruberin => Bisanhydrobacterioruberin. Dihydrobisanhydrobacterioruberin + Acceptor <=> Bisanhydrobacterioruberin + Reduced acceptor (R12709, EC 1.3.99.37). Catalysed by 1-hydroxy-2-isopentenylcarotenoid 3,4-desaturase: crtI.
5) Bisanhydrobacterioruberin => Monoanhydrobacterioruberin. Monoanhydrobacterioruberin <=> Bisanhydrobacterioruberin + H2O (R12712, EC 4.2.1.161). Catalysed by bisanhydrobacterioruberin hydratase: GCU68_01900.
6) Monoanhydrobacterioruberin => Bacterioruberin. Bacterioruberin <=> Monoanhydrobacterioruberin + H2O (R12711, EC 4.2.1.161). Catalysed by bisanhydrobacterioruberin hydratase: GCU68_01900.

Further reactions:
Geranylgeranyl diphosphate => Prephytoene diphosphate. 2 Geranylgeranyl diphosphate <=> Diphosphate + Prephytoene diphosphate (R02065, EC 2.5.1.32). Catalysed by 15-cis-phytoene synthase: GCU68_01905.
Prephytoene diphosphate => 15-cis-Phytoene. Prephytoene diphosphate <=> Diphosphate + 15-cis-Phytoene (R04218, EC 2.5.1.32). Catalysed by 15-cis-phytoene synthase: GCU68_01905.
Prephytoene diphosphate => 15-cis-Phytoene. Prephytoene diphosphate <=> all-trans-Phytoene + Diphosphate (R07270, EC 2.5.1.32). Catalysed by 15-cis-phytoene synthase: GCU68_01905.

This pathway is Carotenoid biosynthesis - Natronorubrum aibiense.
KEGG pathway nas00906
Class: Metabolism > Metabolism of terpenoids and polyketides

Modules complete in this genome:
Bacterioruberin biosynthesis, archaea, lycopene => bacterioruberin (M01041)
